RNA biosynthesis > RNA polymerase II-dependent transcription > transcription co-activation > TAF module shared with SAGA/TFIId complexes > component TAF9
Manihot esculenta, MapMan bin assignment (MapMan store resource 540)

Identifier: 15.3.4.1.3
Parent bin: RNA biosynthesis > RNA polymerase II-dependent transcription > transcription co-activation > TAF module shared with SAGA/TFIId complexes

Genes assigned to this bin (2):
- LOC110613707 (transcription initiation factor TFIID subunit 9)
- LOC110626747 (transcription initiation factor TFIID subunit 9)
